Organism: Micromonas commoda
Source: MapMan bin assignment (PLAZA 5.0)

Genes assigned to this bin (1):
- MCO08G143

MapMan bin: Protein biosynthesis > ribosome biogenesis > small ribosomal subunit (SSU) > SSU proteome > component RPS21
Identifier: 17.1.3.1.23
Parent bin: Protein biosynthesis > ribosome biogenesis > small ribosomal subunit (SSU) > SSU proteome
